Organism: Lotus japonicus
Source: MapMan bin assignment (MapMan store resource 543)

Genes assigned to this bin (2):
- lotjagi3g1v0544900
- lotjagi1g1v0487100

MapMan bin: RNA processing > pre-RNA splicing > U2-type-intron-specific major spliceosome > U1 small nuclear ribonucleoprotein particle (snRNP) > accessory protein activities > pre-mRNA-processing protein (LUC7)
Identifier: 16.1.1.1.5.2
Parent bin: RNA processing > pre-RNA splicing > U2-type-intron-specific major spliceosome > U1 small nuclear ribonucleoprotein particle (snRNP) > accessory protein activities
